Mycobactin biosynthesis in Streptomyces bungoensis

Class: Siderophore biosynthesis. Proteins placed by automatic annotation (unreviewed entries).

Other members. Genes: AQJ66_30200 (A0A101SS47), AQJ66_19520 (A0A101SZM7)
